NAD metabolism in Anaerostipes hadrus ERR1022422
Subsystem of AGORA2 Anaerostipes hadrus ERR1022422, a genome-scale metabolic model of Anaerostipes hadrus ERR1022422, version 2.01. It holds 15 reactions and 11 genes.

1. L-aspartate oxidase (ASPO1), EC 1.4.3.16
   L-aspartate + H2O + O2 => Hydrogen peroxide + Ammonium + Oxaloacetate  (cytosol)
   Genes: ERR1022422.contigs.RAST.CDS.3201
   MetaNetX MNXR81763

2. L-aspartate oxidase (ASPO5), EC 1.4.3.16
   L-aspartate + Fumarate => H+ + Iminoaspartate + Succinate  (cytosol)

3. quinolinate synthase (QULNS), EC 4.1.99.-
   Dihydroxyacetone phosphate + Iminoaspartate => 2 H2O + phosphate + quinolinate(2-)  (cytosol)
   Genes: ERR1022422.contigs.RAST.CDS.3200
   MetaNetX MNXR84092

4. Nicotinate-Nucleotide Diphosphorylase (Carboxylating) (NNDPR), EC 2.4.2.19
   2 H+ + 5-Phospho-alpha-D-ribose 1-diphosphate + quinolinate(2-) => CO2 + Nicotinate D-ribonucleotide + Diphosphate  (cytosol)
   Genes: ERR1022422.contigs.RAST.CDS.3202
   Rhea 12736; KEGG R03348; MetaNetX MNXR101980

5. Nicotinate-Nucleotide Adenylyltransferase (NNATr), EC 2.7.7.1, 2.7.7.18
   ATP + H+ + Nicotinate D-ribonucleotide => Deamino-NAD+ + Diphosphate  (cytosol)
   Genes: ERR1022422.contigs.RAST.CDS.3539
   Rhea 22863; KEGG R03005; MetaNetX MNXR101978

6. NAD synthase (nh3) (NADS1), EC 6.3.1.5, 6.3.5.1
   ATP + Deamino-NAD+ + Ammonium => AMP + H+ + NAD+ + Diphosphate  (cytosol)
   Genes: ERR1022422.contigs.RAST.CDS.2550
   Rhea 21191; KEGG R00189; MetaNetX MNXR101897

7. NAD Synthase (Glutamine-Hydrolysing) (NADS2), EC 6.3.5.1
   ATP + Deamino-NAD+ + L-glutamine + H2O => AMP + L-glutamate + H+ + NAD+ + Diphosphate  (cytosol)
   Genes: ERR1022422.contigs.RAST.CDS.2550
   Rhea 24387; KEGG R00257; MetaNetX MNXR97678

8. Nicotinate-nucleotide dimethylbenzimidazole phosphoribosyltransferase (NNDMBRT), EC 2.4.2.21
   5,6-Dimethylbenzimidazole + Nicotinate D-ribonucleotide => N1-(5-Phospho-alpha-D-ribosyl)-5,6-dimethylbenzimidazole + H+ + Nicotinate  (cytosol)
   MetaNetX MNXR3837

9. NAPRTase (NAPRT), EC 2.4.2.11
   H+ + Nicotinate + 5-Phospho-alpha-D-ribose 1-diphosphate => Nicotinate D-ribonucleotide + Diphosphate  (cytosol)
   Genes: ERR1022422.contigs.RAST.CDS.3444
   MetaNetX MNXR101910

10. nucleotide phosphatase (NP1_r), EC 2.4.2.1
   H+ + Nicotinate + alpha-D-Ribose 1-phosphate <=> Nicotinate D-ribonucleoside + phosphate  (cytosol)
   Genes: ERR1022422.contigs.RAST.CDS.2571 or ERR1022422.contigs.RAST.CDS.1976 or ERR1022422.contigs.RAST.CDS.1280
   MetaNetX MNXR3856

11. L-aspartate oxidase (ASPO6), EC 1.4.3.16
   L-aspartate + O2 => Hydrogen peroxide + H+ + Iminoaspartate  (cytosol)
   Genes: ERR1022422.contigs.RAST.CDS.3201
   MetaNetX MNXR81767

12. NAD Kinase (NADK), EC 2.7.1.23
   ATP + NAD+ => ADP + H+ + NADP+  (cytosol)
   Genes: ERR1022422.contigs.RAST.CDS.2352
   Rhea 18632; KEGG R00104; MetaNetX MNXR101882

13. NAD kinase (dTTP) (NADK2), EC 2.7.1.23
   dTTP + NAD+ => dTDP + H+ + NADP+  (cytosol)
   Genes: ERR1022422.contigs.RAST.CDS.2352
   MetaNetX MNXR94325

14. Purine-Nucleoside Phosphorylase (PNP), EC 2.4.2.-, 2.4.2.1
   phosphate + N-Ribosylnicotinamide <=> H+ + Nicotinamide + alpha-D-Ribose 1-phosphate  (cytosol)
   Genes: ERR1022422.contigs.RAST.CDS.1280 or ERR1022422.contigs.RAST.CDS.2571 or ERR1022422.contigs.RAST.CDS.1976
   KEGG R02294; MetaNetX MNXR103048

15. nicotinamidase (NNAM), EC 3.5.1.19
   H2O + Nicotinamide => Nicotinate + Ammonium  (cytosol)
   Genes: ERR1022422.contigs.RAST.CDS.2260
   MetaNetX MNXR83458